L-alanine degradation via transaminase pathway in Chloropsis cyanopogon

Class: Amino-acid degradation. Proteins placed by automatic annotation (unreviewed entries).

Sub-pathway: pyruvate from L-alanine
Step 1 of 1: alanine transaminase (EC 2.6.1.2). Genes: Gpt2 (CHLCYA_R03148, A0A852BES8)
  L-alanine + 2-oxoglutarate = pyruvate + L-glutamate [RHEA:19453]
